A KEGG organism pathway
Organism: Staphylococcus schleiferi 2317-03 (Prokaryotes > Bacteria > Bacilli > Staphylococcus)
Projected from a reference pathway through KEGG orthologs, so not all of it need apply to this organism.

Reactions:
  3-Oxo-OPC8-CoA => OPC6-CoA. OPC6-CoA + Acetyl-CoA <=> CoA + 3-Oxo-OPC8-CoA (R07891, EC 2.3.1.16). Catalysed by acetyl-CoA acyltransferase: RN70_01585.
  3-Oxo-OPC6-CoA => OPC4-CoA. OPC4-CoA + Acetyl-CoA <=> CoA + 3-Oxo-OPC6-CoA (R07895, EC 2.3.1.16). Catalysed by acetyl-CoA acyltransferase: RN70_01585.
  3-Oxo-OPC4-CoA => (+)-7-Isojasmonic acid CoA. (+)-7-Isojasmonic acid CoA + Acetyl-CoA <=> CoA + 3-Oxo-OPC4-CoA (R07899, EC 2.3.1.16). Catalysed by acetyl-CoA acyltransferase: RN70_01585.

This pathway is alpha-Linolenic acid metabolism - Staphylococcus schleiferi 2317-03.
KEGG pathway sscz00592
Class: Metabolism > Lipid metabolism
